Two-component system - Oceanisphaera profunda
KEGG pathway opf02020
Organism: Oceanisphaera profunda (Prokaryotes > Bacteria > other Gammaproteobacteria > Oceanisphaera)
Projected from a reference pathway through KEGG orthologs, so not all of it need apply to this organism.
Class: Environmental Information Processing > Signal transduction

[Interactions and regulation (reference wiring, genes placed by orthology)]
- Orthophosphate is linked to phoR (relation type not given).
- phoR activates CBP31_02780 [phoB] by phosphorylation.
- D-Glucose is linked to CBP31_12370 [rcsF] (relation type not given).
- CBP31_04475 [csrA] induces expression of CBP31_10200 [barA].
- CBP31_10200 [barA] activates CBP31_13970 [uvrY] by phosphorylation.
- Copper is linked to CBP31_10585 [cusS]/CBP31_11635 [cusS] (relation type not given).
- CBP31_10585 [cusS]/CBP31_11635 [cusS] activates CBP31_10580 [cusR]/CBP31_11660 [cusR] by phosphorylation.
- Ubiquinone/Menaquinone/2-Demethylmenaquinone inhibits CBP31_05655 [arcB].
- CBP31_05655 [arcB] activates CBP31_03545 [arcA] by phosphorylation.
- CBP31_05060 [tctE] activates CBP31_05055 [tctD] by phosphorylation.
- CBP31_05055 [tctD] induces expression of CBP31_00975 [tctA]/CBP31_05040 [tctA]/CBP31_07275 [tctA], CBP31_00980 [tctB]/CBP31_05045 [tctB]/CBP31_07280 [tctB] and CBP31_00985 [tctC]/CBP31_05050 [tctC]/CBP31_07285 [tctC].
- CBP31_13380 [glnD] activates CBP31_10375 [glnB].
- CBP31_10375 [glnB] activates CBP31_07950 [glnL].
- CBP31_07950 [glnL] activates CBP31_07945 [glnG] by phosphorylation.
- CBP31_07945 [glnG] induces expression of CBP31_07970 [glnA].
- Nitrogen is linked to CBP31_07950 [glnL] (relation type not given).
- CBP31_11170 [atoC] induces expression of CBP31_01820 [ACAT]/CBP31_04645 [ACAT].
- CBP31_09620 [rpoN] induces expression of CBP31_00460 [pilA]/CBP31_10075 [pilA].
- CBP31_06050 [glrK] activates the complex of CBP31_06040 [glrR] + CBP31_09620 [rpoN] by phosphorylation.
- The complex of CBP31_12820 [cheA] + CBP31_02350 [aer] group (CBP31_02350 [aer], CBP31_13845 [aer], CBP31_15355 [aer], CBP31_01980 [mcp], CBP31_04780 [mcp], CBP31_04890 [mcp], CBP31_05370 [mcp], CBP31_08195 [mcp], CBP31_09860 [mcp], CBP31_09865 [mcp], CBP31_09900 [mcp], CBP31_11995 [mcp], CBP31_12395 [mcp], CBP31_14845 [mcp]) + CBP31_12845 [cheW]/CBP31_12850 [cheW] activates CBP31_12810 [cheY], CBP31_12825 [cheB] and CBP31_08335 [cheV]/CBP31_12555 [cheV] by phosphorylation.
- CBP31_12825 [cheB] inhibits CBP31_02350 [aer] group by demethylation.
- CBP31_12560 [cheR] activates CBP31_02350 [aer] group by methylation.
- AI-2 is linked to CBP31_07585 [luxP] (relation type not given).
- Tetrathionate is linked to CBP31_14505 [ttrS] (relation type not given).
- CBP31_14505 [ttrS] activates CBP31_14510 [ttrR] by phosphorylation.
- CBP31_14510 [ttrR] induces expression of CBP31_14495 [ttrC].
- CBP31_12680 [flrA] induces expression of CBP31_12690 [flrB].
- CBP31_12690 [flrB] activates CBP31_12695 [flrC] by phosphorylation.
- CBP31_09620 [rpoN] induces expression of CBP31_12690 [flrB].
- CBP31_12545 [flgM] inhibits CBP31_12800 [fliA].

[Genes]
- phoR (CBP31_02775): two-component system sensor histidine kinase PhoR [K07636; EC 2.7.13.3]
- CBP31_02780: phosphate regulon transcriptional regulatory protein PhoB [K07657]
- CBP31_02770: phosphate-binding protein [K02040]
- CBP31_01155: porin [K09476]
- CBP31_10585: two-component sensor histidine kinase [K07644; EC 2.7.13.3]
- CBP31_11635: two-component sensor histidine kinase [K07644; EC 2.7.13.3]
- CBP31_10580: DNA-binding response regulator [K07665]
- CBP31_11660: DNA-binding response regulator [K07665]
- CBP31_12650: flagellin [K02406]
- CBP31_12800: RNA polymerase sigma factor FliA [K02405]
- CBP31_11880: flagellar motor protein PomA [K02556]
- motC (CBP31_12830): flagellar motor protein [K02556]
- CBP31_14175: nitrate reductase [K03532]
- CBP31_14170: trimethylamine-N-oxide reductase TorA [K07811; EC 1.7.2.3]
- CBP31_11735: chaperone protein TorD [K03533]
- CBP31_14165: molecular chaperone TorD [K03533]
- CBP31_05655: aerobic respiration two-component sensor histidine kinase ArcB [K07648; EC 2.7.13.3]
- CBP31_03545: two-component system response regulator ArcA [K07773]
- CBP31_05060: hypothetical protein [K07649; EC 2.7.13.3]
- CBP31_05055: DNA-binding response regulator [K07774]
- CBP31_00975: C4-dicarboxylate ABC transporter permease [K07793]
- CBP31_05040: tripartite tricarboxylate transporter TctA [K07793]
- CBP31_07275: hypothetical protein [K07793]
- CBP31_00980: hypothetical protein [K07794]
- CBP31_05045: hypothetical protein [K07794]
- CBP31_07280: hypothetical protein [K07794]
- CBP31_00985: ABC transporter substrate-binding protein [K07795]
- CBP31_05050: tricarboxylic transporter [K07795]
- CBP31_07285: hypothetical protein [K07795]
- CBP31_06525: heme
- dnaA (CBP31_07180): chromosomal replication initiation protein DnaA [K02313]
- CBP31_11545: D-alanyl-D-alanine dipeptidase [K08641; EC 3.4.13.22]
- CBP31_13935: NAD-dependent malic enzyme [K00027; EC 1.1.1.38]
- CBP31_12370: exopolysaccharide biosynthesis protein [K06080]
- CBP31_10200: two-component sensor histidine kinase BarA [K07678; EC 2.7.13.3]
- CBP31_13970: two-component system response regulator UvrY [K07689]
- CBP31_04475: carbon storage regulator [K03563]
- CBP31_14225: hypothetical protein [K02651]
- CBP31_14240: Flp pilus assembly protein CpaB [K02279]
- CBP31_14245: pilus assembly protein CpaC [K02280]
- CBP31_14255: hypothetical protein [K02282]
- CBP31_14260: pilus assembly protein CpaF [K02283; EC 7.4.2.8]
- CBP31_14265: pilus assembly protein TadB [K12510]
- CBP31_14270: hypothetical protein [K12511]
- CBP31_13380: [protein-PII] uridylyltransferase [K00990; EC 2.7.7.59]
- CBP31_10375: transcriptional regulator [K04751]
- CBP31_07950: two-component system sensor histidine kinase NtrB [K07708; EC 2.7.13.3]
- CBP31_07945: nitrogen regulation protein NR(I) [K07712]
- CBP31_07970: type I glutamate--ammonia ligase [K01915; EC 6.3.1.2]
- CBP31_11170: sigma-54-dependent Fis family transcriptional regulator [K07714]
- CBP31_01820: acetyl-CoA acetyltransferase [K00626; EC 2.3.1.9]
- CBP31_04645: acetyl-CoA acetyltransferase [K00626; EC 2.3.1.9]
- CBP31_09620: RNA polymerase factor sigma-54 [K03092]
- CBP31_00460: hypothetical protein [K02650]
- CBP31_10075: prepilin-type cleavage/methylation domain-containing protein [K02650]
- CBP31_06050: histidine kinase [K07711; EC 2.7.13.3]
- CBP31_06040: two-component system response regulator GlrR [K07715]
- CBP31_12560: chemotaxis protein CheR [K00575; EC 2.1.1.80]
- CBP31_01980: chemotaxis protein [K03406]
- CBP31_04780: hypothetical protein [K03406]
- CBP31_04890: chemotaxis protein [K03406]
- CBP31_05370: chemotaxis protein [K03406]
- CBP31_08195: chemotaxis protein [K03406]
- CBP31_09860: chemotaxis protein [K03406]
- CBP31_09865: chemotaxis protein [K03406]
- CBP31_09900: hypothetical protein [K03406]
- CBP31_11995: chemotaxis protein [K03406]
- CBP31_12395: chemotaxis protein [K03406]
- CBP31_14845: chemotaxis protein [K03406]
- CBP31_02350: chemotaxis protein [K03776]
- CBP31_13845: aerotaxis receptor Aer [K03776]
- CBP31_15355: chemotaxis protein [K03776]
- CBP31_12845: hypothetical protein [K03408]
- CBP31_12850: chemotaxis protein CheW [K03408]
- CBP31_12820: chemotaxis protein CheA [K03407; EC 2.7.13.3]
- CBP31_12810: response regulator [K03413]
- CBP31_12825: chemotaxis response regulator protein-glutamate methylesterase [K03412; EC 3.1.1.61, 3.5.1.44]
- CBP31_08335: chemotaxis protein CheW [K03415]
- CBP31_12555: chemotaxis protein CheW [K03415]
- CBP31_07585: sugar ABC transporter substrate-binding protein [K10910]
- CBP31_06125: C4-dicarboxylate ABC transporter [K11688]
- CBP31_07890: C4-dicarboxylate ABC transporter substrate-binding protein [K11688]
- CBP31_09235: C4-dicarboxylate ABC transporter [K11688]
- CBP31_10080: C4-dicarboxylate ABC transporter [K11688]
- CBP31_11360: C4-dicarboxylate ABC transporter substrate-binding protein [K11688]
- CBP31_14705: hypothetical protein [K11688]
- CBP31_06120: C4-dicarboxylate ABC transporter permease [K11689]
- CBP31_07895: C4-dicarboxylate ABC transporter substrate-binding protein [K11689]
- CBP31_09230: C4-dicarboxylate ABC transporter permease [K11689]
- CBP31_10085: C4-dicarboxylate ABC transporter [K11689]
- CBP31_11365: C4-dicarboxylate ABC transporter permease [K11689]
- CBP31_14710: hypothetical protein [K11689]
- CBP31_06115: C4-dicarboxylate ABC transporter [K11690]
- CBP31_07900: C4-dicarboxylate ABC transporter permease [K11690]
- CBP31_09225: C4-dicarboxylate ABC transporter permease [K11690]
- CBP31_10090: C4-dicarboxylate ABC transporter permease [K11690]
- CBP31_11370: C4-dicarboxylate ABC transporter permease [K11690]
- CBP31_14715: hypothetical protein [K11690]
- CBP31_14505: hypothetical protein [K13040; EC 2.7.13.3]
- CBP31_14510: DNA-binding response regulator [K13041]
- CBP31_14490: tetrathionate reductase subunit
- CBP31_14500: tetrathionate reductase subunit
- CBP31_14495: polysulfide reductase NrfD [K08359]
- CBP31_12680: sigma-54-dependent Fis family transcriptional regulator [K10941]
- CBP31_12690: histidine kinase [K10942; EC 2.7.13.3]
- CBP31_12695: sigma-54-dependent Fis family transcriptional regulator [K10943]
- CBP31_10780: transcriptional regulator Crp [K10914]
- CBP31_09710: ubiquinol-cytochrome c reductase iron-sulfur subunit [K00411; EC 7.1.1.8]
- CBP31_09715: cytochrome b [K00412]
- CBP31_09720: cytochrome c1 [K00413]
- CBP31_00045: cytochrome-c oxidase, cbb3-type subunit I [K00404; EC 7.1.1.9]
- CBP31_14865: hypothetical protein [K00404; EC 7.1.1.9]
- CBP31_00050: cytochrome-c oxidase, cbb3-type subunit II [K00405]
- CBP31_14870: cytochrome-c oxidase [K00405]
- CBP31_00055: CcoQ/FixQ family Cbb3-type cytochrome c oxidase assembly chaperone [K00407]
- CBP31_00060: cytochrome-c oxidase, cbb3-type subunit III [K00406]
- CBP31_04290: cytochrome ubiquinol oxidase subunit I [K00425; EC 7.1.1.7]
- CBP31_04285: cytochrome d ubiquinol oxidase subunit II [K00426; EC 7.1.1.7]
- CBP31_05025: outer membrane channel protein TolC [K12340]
- CBP31_03465: polysaccharide export protein Wza [K01991]
- CBP31_03460: protein tyrosine phosphatase [K25307; EC 3.1.3.48]
- CBP31_15005: protein-tyrosine-phosphatase [K25307; EC 3.1.3.48]
- CBP31_03450: tyrosine-protein kinase [K16692; EC 2.7.10.3]
- CBP31_12545: flagellar biosynthesis anti-sigma factor FlgM [K02398]
